Organism: Brevundimonas subvibrioides ATCC 15264. Proteins placed by automatic annotation (unreviewed entries).

Sub-pathway: (R)-pantoate from 3-methyl-2-oxobutanoate
Step 1 of 2: 3-methyl-2-oxobutanoate hydroxymethyltransferase (EC 2.1.2.11). Genes: panB (Bresu_2538, D9QLF2)
  (6R)-5,10-methylene-5,6,7,8-tetrahydrofolate + 3-methyl-2-oxobutanoate + H2O = 2-dehydropantoate + (6S)-5,6,7,8-tetrahydrofolate [RHEA:11824]
Step 2 of 2: 2-dehydropantoate 2-reductase (EC 1.1.1.169). Genes: Bresu_2767 (D9QMR8)
  (R)-pantoate + NADP(+) = 2-dehydropantoate + NADPH + H(+) [RHEA:16233]

Sub-pathway: beta-alanine from L-aspartate
Step 1 of 1: aspartate 1-decarboxylase (EC 4.1.1.11). Genes: panD (Bresu_2790, D9QMU1)
  L-aspartate + H(+) = beta-alanine + CO2 [RHEA:19497]

Sub-pathway: (R)-pantothenate from (R)-pantoate and beta-alanine
Step 1 of 1: pantoate--beta-alanine ligase (AMP-forming) (EC 6.3.2.1). Genes: panC (Bresu_1576, D9QGS1)
  (R)-pantoate + beta-alanine + ATP = (R)-pantothenate + AMP + diphosphate + H(+) [RHEA:10912]

Pathway: (R)-pantothenate biosynthesis (cofactor biosynthesis) in Brevundimonas subvibrioides ATCC 15264.
